Propanoate metabolism - Methylococcus sp. EFPC2
KEGG pathway meef00640
Organism: Methylococcus sp. EFPC2 (Prokaryotes > Bacteria > other Gammaproteobacteria > Methylococcus)
Genes are placed on KEGG's reference pathway by orthology. The organism may not use every step.
Only part of this genome's gene assignments is listed here.
Class: Metabolism > Carbohydrate metabolism

Reactions:
(Z)-But-2-ene-1,2,3-tricarboxylate <=> (2S,3R)-3-Hydroxybutane-1,2,3-tricarboxylate. (2S,3R)-3-Hydroxybutane-1,2,3-tricarboxylate <=> (Z)-But-2-ene-1,2,3-tricarboxylate + H2O (R04425, EC 4.2.1.99). Catalysed by aconitate hydratase 2 / 2-methylisocitrate dehydratase: acnB (JWZ97_01820).
Propanoyl-CoA <=> Propionyladenylate. Propionyladenylate + CoA <=> AMP + Propanoyl-CoA (R00926, EC 6.2.1.1). Catalysed by acetyl-CoA synthetase: acs (JWZ97_05330).
Propionyladenylate <=> Propanoate. ATP + Propanoate <=> Diphosphate + Propionyladenylate (R01354, EC 6.2.1.1). Catalysed by acetyl-CoA synthetase: acs.
Propanoyl phosphate <=> Propanoyl-CoA. Propanoyl-CoA + Orthophosphate <=> Propanoyl phosphate + CoA (R00921, EC 2.3.1.8). Catalysed by phosphate acetyltransferase: pta (JWZ97_03185).
Enzyme N6-(dihydrolipoyl)lysine => Enzyme N6-(lipoyl)lysine. Enzyme N6-(dihydrolipoyl)lysine + NAD+ <=> Enzyme N6-(lipoyl)lysine + NADH + H+ (R07618, EC 1.8.1.4). Catalysed by dihydrolipoyl dehydrogenase: lpdA (JWZ97_16985).
Acetyl-CoA => Malonyl-CoA. ATP + Acetyl-CoA + HCO3- <=> ADP + Orthophosphate + Malonyl-CoA (R00742, EC 6.4.1.2). Catalysed by acetyl-CoA carboxylase, biotin carboxylase subunit: accC (JWZ97_16015).
Succinate <=> Succinyl-CoA. ATP + Succinate + CoA <=> ADP + Orthophosphate + Succinyl-CoA (R00405, EC 6.2.1.5). Catalysed by succinyl-CoA synthetase alpha subunit: sucD (JWZ97_13805); succinyl-CoA synthetase beta subunit: sucC (JWZ97_13800).
